Path2Models BMID000000140588: Lipoic acid metabolism
Organism: Frankia sp. (strain EAN1pec)
4 reactions and 2 genes.
The model assigns no subsystems; reactions are grouped by the KEGG pathway of their KEGG reaction, so a group may be only a fragment of its pathway. Arrows are two-way because the pipeline did not curate directions.

1. protein N6-(octanoyl)lysine:sulfur sulfurtransferase (MNXR60506_i), EC 2.8.1.8
   2 5'-deoxyadenosine + 2 L-methionine zwitterion + a [lipoyl-carrier protein] N6-lipoyl-L-lysine ⇌ 2 S-adenosyl-L-methionine + Protein N6-(octanoyl)lysine + 2 a sulfur acceptor  (intracellular)
   Genes: Franean1_1774
   KEGG R07767

2. octanoyl-[acp]:protein N6-octanoyltransferase (MNXR48828_i), EC 2.3.1.181
   apoprotein + octanoyl-[acyl-carrier protein] ⇌ Protein N6-(octanoyl)lysine + holo-[acyl-carrier protein]  (intracellular)
   Genes: Franean1_1775
   KEGG R07766

3. lipoyl-[acp]:protein N6-lipoyltransferase (MNXR60508_i), EC 2.3.1.181
   holo-[acyl-carrier protein] + a [lipoyl-carrier protein] N6-lipoyl-L-lysine ⇌ Lipoyl-[acp] + apoprotein  (intracellular)
   Genes: Franean1_1775
   KEGG R07769

4. octanoyl-[acp]:sulfur sulfurtransferase (MNXR60507_i), EC 2.8.1.8
   2 5'-deoxyadenosine + 2 L-methionine zwitterion + Lipoyl-[acp] ⇌ 2 S-adenosyl-L-methionine + 2 a sulfur acceptor + octanoyl-[acyl-carrier protein]  (intracellular)
   Genes: Franean1_1774
   KEGG R07768

Genes: Franean1_1774, Franean1_1775